Pathway: Histidine metabolism - Halorussus vallis
KEGG pathway haxy00340
Organism: Halorussus vallis (Prokaryotes > Archaea > Methanobacteriota > Halorussus)
The steps and any description are KEGG's general ones. This genome's genes are matched to them by orthology.
Class: Metabolism > Amino acid metabolism

Histidine biosynthesis, PRPP => histidine (module M00026, complete in this genome):
(1) 5-Phospho-alpha-D-ribose 1-diphosphate <=> 1-(5-Phospho-D-ribosyl)-ATP. 1-(5-Phospho-D-ribosyl)-ATP + Diphosphate <=> ATP + 5-Phospho-alpha-D-ribose 1-diphosphate (R01071, EC 2.4.2.17). Catalysed by ATP phosphoribosyltransferase: hisG (NGM07_10160).
(2) 1-(5-Phospho-D-ribosyl)-ATP => Phosphoribosyl-AMP. 1-(5-Phospho-D-ribosyl)-ATP + H2O <=> Phosphoribosyl-AMP + Diphosphate (R04035, EC 3.6.1.31). Catalysed by phosphoribosyl-ATP pyrophosphohydrolase: hisE (NGM07_15485).
(3) Phosphoribosyl-AMP => 5-(5-Phospho-D-ribosylaminoformimino)-1-(5-phosphoribosyl)-imidazole-4-carboxamide. Phosphoribosyl-AMP + H2O <=> 5-(5-Phospho-D-ribosylaminoformimino)-1-(5-phosphoribosyl)-imidazole-4-carboxamide (R04037, EC 3.5.4.19). Catalysed by phosphoribosyl-AMP cyclohydrolase: hisI (NGM07_13150).
(4) 5-(5-Phospho-D-ribosylaminoformimino)-1-(5-phosphoribosyl)-imidazole-4-carboxamide <=> N-(5'-Phospho-D-1'-ribulosylformimino)-5-amino-1-(5''-phospho-D-ribosyl)-4-imidazolecarboxamide (R04640, EC 5.3.1.16). Catalysed by phosphoribosylformimino-5-aminoimidazole carboxamide ribotide isomerase: hisA (NGM07_13195).
(5) N-(5'-Phospho-D-1'-ribulosylformimino)-5-amino-1-(5''-phospho-D-ribosyl)-4-imidazolecarboxamide => D-erythro-1-(Imidazol-4-yl)glycerol 3-phosphate. N-(5'-Phospho-D-1'-ribulosylformimino)-5-amino-1-(5''-phospho-D-ribosyl)-4-imidazolecarboxamide + L-Glutamine <=> D-erythro-1-(Imidazol-4-yl)glycerol 3-phosphate + 1-(5'-Phosphoribosyl)-5-amino-4-imidazolecarboxamide + L-Glutamate (R04558, EC 4.3.2.10). Catalysed by imidazole glycerol-phosphate synthase subunit HisF: hisF (NGM07_01875); imidazole glycerol-phosphate synthase subunit HisH: hisH (NGM07_10325), hisH (NGM07_10395).
(6) D-erythro-1-(Imidazol-4-yl)glycerol 3-phosphate => 3-(Imidazol-4-yl)-2-oxopropyl phosphate. D-erythro-1-(Imidazol-4-yl)glycerol 3-phosphate <=> 3-(Imidazol-4-yl)-2-oxopropyl phosphate + H2O (R03457, EC 4.2.1.19). Catalysed by imidazoleglycerol-phosphate dehydratase: hisB (NGM07_13190).
(7) 3-(Imidazol-4-yl)-2-oxopropyl phosphate <=> L-Histidinol phosphate. L-Histidinol phosphate + 2-Oxoglutarate <=> 3-(Imidazol-4-yl)-2-oxopropyl phosphate + L-Glutamate (R03243, EC 2.6.1.9). Catalysed by histidinol-phosphate aminotransferase: hisC (NGM07_02540).
(8) L-Histidinol phosphate => L-Histidinol. L-Histidinol phosphate + H2O <=> L-Histidinol + Orthophosphate (R03013, EC 3.1.3.15). Catalysed by histidinol-phosphatase (PHP family): NGM07_05815.
(9) L-Histidinol => L-Histidinal. L-Histidinol + NAD+ <=> L-Histidinal + NADH + H+ (R03012, EC 1.1.1.23). Catalysed by histidinol dehydrogenase: hisD (NGM07_03945).
(10) L-Histidinal => L-Histidine. L-Histidinal + H2O + NAD+ <=> L-Histidine + NADH + H+ (R01163, EC 1.1.1.23). Catalysed by histidinol dehydrogenase: hisD.

Histidine degradation, histidine => N-formiminoglutamate => glutamate (module M00045, complete in this genome):
(1) L-Histidine => Urocanate. L-Histidine <=> Urocanate + Ammonia (R01168, EC 4.3.1.3). Catalysed by histidine ammonia-lyase: NGM07_12645, hutH (NGM07_12700).
(2) Urocanate => 4-Imidazolone-5-propanoate. 4-Imidazolone-5-propanoate <=> Urocanate + H2O (R02914, EC 4.2.1.49). Catalysed by urocanate hydratase: hutU (NGM07_12685).
(3) 4-Imidazolone-5-propanoate => N-Formimino-L-glutamate. 4-Imidazolone-5-propanoate + H2O <=> N-Formimino-L-glutamate (R02288, EC 3.5.2.7). Catalysed by imidazolonepropionase: hutI (NGM07_12695).
(4) N-Formimino-L-glutamate => N-Formyl-L-glutamate. Reaction R02286. No gene is listed for this step.
(5) N-Formyl-L-glutamate => L-Glutamate. Reaction R00525. No gene is listed for this step.
  Alternative to steps 4-5: N-Formimino-L-glutamate => L-Glutamate. N-Formimino-L-glutamate + H2O <=> L-Glutamate + Formamide (R02285, EC 3.5.3.8). Catalysed by formiminoglutamase: hutG (NGM07_12690).

Further reactions:
  Imidazole-4-acetaldehyde => Imidazole-4-acetate. Imidazole-4-acetaldehyde + NAD+ + H2O <=> Imidazole-4-acetate + NADH + H+ (R04065, EC 1.2.1.3). Catalysed by aldehyde dehydrogenase (NAD+): NGM07_02830, NGM07_09865, NGM07_20185, NGM07_21650, NGM07_21730, NGM07_22515.

Modules complete in this genome:
  Histidine biosynthesis, PRPP => histidine (M00026)
  Histidine degradation, histidine => N-formiminoglutamate => glutamate (M00045)
